Organism: Cenchrus purpureus
Source: MapMan bin assignment (PLAZA 5.0)

Protein (2):
GWHGAORA031185, GWHGAORA045250

TON1-TRM-PP2A (TTP) band formation complex (24):
GWHGAORA004547 GWHGAORA006350 GWHGAORA008678 GWHGAORA013931 GWHGAORA015877 GWHGAORA017953 GWHGAORA020134 GWHGAORA026352 GWHGAORA027923 GWHGAORA029667 GWHGAORA035399 GWHGAORA035408 GWHGAORA039361 GWHGAORA039400 GWHGAORA043165 GWHGAORA043166 GWHGAORA047595 GWHGAORA049480 GWHGAORA052489 GWHGAORA054614 GWHGAORA056352 GWHGAORA056827 GWHGAORA058863 GWHGAORA058886

Mitosis division plane protein (1):
GWHGAORA032167

Orientation regulator (8):
GWHGAORA022339, GWHGAORA024460, GWHGAORA025747, GWHGAORA025790, GWHGAORA059827, GWHGAORA059858, GWHGAORA061271, GWHGAORA062257

Orientation-stabilizing factor (4):
GWHGAORA019173, GWHGAORA019180, GWHGAORA027562, GWHGAORA055989

Motor protein (6):
GWHGAORA063266, GWHGAORA054284, GWHGAORA021239, GWHGAORA021268, GWHGAORA026102, GWHGAORA063245

MapMan bin: Cell cycle organisation > cytokinesis > preprophase microtubule organization
Identifier: 13.4.1
Parent bin: Cell cycle organisation > cytokinesis
Child terms with annotated genes: Cell cycle organisation > cytokinesis > preprophase microtubule organization > microtubule-associated protein (MOR1) (2); Cell cycle organisation > cytokinesis > preprophase microtubule organization > TON1-TRM-PP2A (TTP) preprophase band formation complex (24); Cell cycle organisation > cytokinesis > preprophase microtubule organization > mitosis division plane protein (TAN1) (1); Cell cycle organisation > cytokinesis > preprophase microtubule organization > microtubule orientation regulator (CLASP) (8); Cell cycle organisation > cytokinesis > preprophase microtubule organization > microtubule orientation-stabilizing factor (SABRE) (4); Cell cycle organisation > cytokinesis > preprophase microtubule organization > microtubule-based motor protein (Kinesin-14) (6)
